DUMP biosynthesis in Rhodopseudomonas rhenobacensis

Class: Pyrimidine metabolism. Proteins placed by automatic annotation (unreviewed entries).

Sub-pathway: dUMP from dCTP (dUTP route)
Step 2 of 2: dUTP diphosphatase (EC 3.6.1.23). Genes: dut (HNR60_004086, A0A7W8E0X4)
  dUTP + H2O = dUMP + diphosphate + H(+) [RHEA:10248]
